A KEGG organism pathway
Organism: Elioraea tepida (Prokaryotes > Bacteria > Alphaproteobacteria > Elioraea)
Projected from a reference pathway through KEGG orthologs, so not all of it need apply to this organism.

Reactions
  5-Oxopentanoate <=> Glutarate. 5-Oxopentanoate + NAD+ + H2O <=> Glutarate + NADH + H+ (R02401, EC 1.2.1.20). Catalysed by succinate-semialdehyde dehydrogenase / glutarate-semialdehyde dehydrogenase: KO353_12415, KO353_01950.
  Glutaryl-CoA => Crotonoyl-CoA. Glutaryl-CoA + Electron-transferring flavoprotein <=> Crotonoyl-CoA + Reduced electron-transferring flavoprotein + CO2 (R02488, EC 1.3.8.6). Catalysed by glutaryl-CoA dehydrogenase: KO353_11450.
  Crotonoyl-CoA => (S)-3-Hydroxybutanoyl-CoA. (S)-3-Hydroxybutanoyl-CoA <=> Crotonoyl-CoA + H2O (R03026, EC 4.2.1.17). Catalysed by enoyl-CoA hydratase: KO353_10575.
  Acetoacetyl-CoA => Acetyl-CoA. 2 Acetyl-CoA <=> CoA + Acetoacetyl-CoA (R00238, EC 2.3.1.9). Catalysed by acetyl-CoA C-acetyltransferase: KO353_14455, KO353_10430.
  [Dihydrolipoyllysine-residue succinyltransferase] S-glutaryldihydrolipoyllysine => Glutaryl-CoA. Glutaryl-CoA + Enzyme N6-(dihydrolipoyl)lysine <=> CoA + [Dihydrolipoyllysine-residue succinyltransferase] S-glutaryldihydrolipoyllysine (R02571, EC 2.3.1.61). Catalysed by 2-oxoglutarate dehydrogenase E2 component (dihydrolipoamide succinyltransferase): odhB (KO353_05745).
  Enzyme N6-(dihydrolipoyl)lysine => Enzyme N6-(lipoyl)lysine. Enzyme N6-(dihydrolipoyl)lysine + NAD+ <=> Enzyme N6-(lipoyl)lysine + NADH + H+ (R07618, EC 1.8.1.4). Catalysed by dihydrolipoyl dehydrogenase: lpdA (KO353_00795), lpdA (KO353_08140).
  L-Lysine <=> (3S)-3,6-Diaminohexanoate (R00461, EC 5.4.3.2). Catalysed by lysine 2,3-aminomutase: KO353_05135.
  D-Lysine <=> 6-Amino-2-oxohexanoate. D-Lysine + 2-Oxo acid <=> 6-Amino-2-oxohexanoate + D-Amino acid (R02851, EC 2.6.1.21). Catalysed by D-alanine transaminase: KO353_02120.
  4-Trimethylammoniobutanal => 4-Trimethylammoniobutanoate. 4-Trimethylammoniobutanal + NAD+ + H2O <=> 4-Trimethylammoniobutanoate + NADH + H+ (R03283, EC 1.2.1.3). Catalysed by aldehyde dehydrogenase (NAD+): KO353_02250, KO353_02480.

This pathway is Lysine degradation - Elioraea tepida.
KEGG pathway elio00310
Class: Metabolism > Amino acid metabolism
